Fluorobenzoate degradation in Aeromonas cavernicola
Subsystem of Aeromonadaceae.ensembl (danielriosgarza/NutritionOrNature), a genome-scale metabolic model of Aeromonas cavernicola. It holds 5 reactions and 4 genes.
The model file names no subsystems; reactions are grouped by the subsystem or pathway that their identifiers have in BiGG, VMH, KEGG or MetaCyc, so a group may be only a fragment of its pathway.

reaction | equation | compartment | EC | gene rule | PMID
R-nitrile:glutathione R-transferase | GSH + R-CN <-> R-S-Glutathione + H+ + HCN | cytosol | 1.14.13.50, 2.5.1.18, 2.7.1.59 | 1283284.3.peg.1405 | -
3-fluorocatechol:oxygen 1,2-oxidoreductase | 3-Fluorocatechol + O2 <-> 2-Fluoro-cis,cis-muconate + 2 H+ | cytosol | 1.13.11.1 | 129578.3.peg.3697 or 129578.3.peg.3714 | -
4-fluorocatechol:oxygen 1,2-oxidoreductase | O2 + 4-Fluorocatechol <-> 3-Fluoro-cis,cis-muconate + 2 H+ | cytosol | 1.13.11.1 | 129578.3.peg.3714 or 129578.3.peg.3697 | -
rxn07892 | O2 + Fluorobenzene + H+ + NADH <-> NAD + 4-Fluorocyclohexadiene-cis,cis-1,2-diol | cytosol | 1.14.12.- | 84158.3.peg.1516 | -
rxn07893 | Fluorobenzene + NADH + H+ + O2 <-> 1-Fluorocyclohexadiene-cis,cis-1,2-diol + NAD | cytosol | 1.14.12.- | 84158.3.peg.1516 | -

Genes: 1283284.3.peg.1405, 129578.3.peg.3697, 129578.3.peg.3714, 84158.3.peg.1516